Pathway: beta-Lactam resistance - Dietzia timorensis
KEGG pathway dtm01501
Organism: Dietzia timorensis (Prokaryotes > Bacteria > Actinomycetota > Dietzia)
The steps and any description are KEGG's general ones. This genome's genes are matched to them by orthology.
Class: Human Diseases > Drug resistance: antimicrobial

[Interactions and regulation (reference wiring, genes placed by orthology)]
- Key: -> activation, -| inhibition, => induced expression, =| repressed expression, --- binding, -+- dissociation, ..> indirect effect, -/- lost interaction, ... state change.
- BJL86_2611 [penP]/BJL86_3214 [penP] -| beta-Lactam antibiotics
- beta-Lactam antibiotics -| BJL86_1376 [ftsI]
- beta-Lactam antibiotics -> BJL86_0543 [oppA] group (BJL86_0543 [oppA], BJL86_0544 [oppB], BJL86_0545 [oppC], BJL86_0546 [oppF]) (indirect effect)
- BJL86_0543 [oppA] group -> BJL86_3070 [nagZ] (indirect effect)

[Genes]
- BJL86_3070: putative lipoprotein YbbD [K01207; EC 3.2.1.52]
- BJL86_0543: Oligopeptide-binding protein OppA [K15580]
- BJL86_0544: Dipeptide transport system permease protein DppB [K15581]
- BJL86_0545: Oligopeptide transport system permease protein OppC [K15582]
- BJL86_0546: Glutathione import ATP-binding protein GsiA [K10823]
- BJL86_2611: Beta-lactamase [K17836; EC 3.5.2.6]
- BJL86_3214: Beta-lactamase regulatory protein BlaB [K17836; EC 3.5.2.6]
- BJL86_1376: Peptidoglycan synthase FtsI [K03587; EC 3.4.16.4]
